[NiFe] hydrogenase maturation in Methanosarcina siciliae T4/M

Class: Protein modification. Proteins placed by automatic annotation (unreviewed entries).

Member. Genes: MSSIT_3514 (A0A0E3P8B2)
  C-terminal L-cysteinyl-[HypE protein] + carbamoyl phosphate + ATP + H2O = C-terminal S-carboxamide-L-cysteinyl-[HypE protein] + AMP + phosphate + diphosphate + H(+) [RHEA:55636]
